Pantothenate and CoA biosynthesis - Atlantibacter subterraneus
KEGG pathway asub00770
Organism: Atlantibacter subterraneus (Prokaryotes > Bacteria > Enterobacteria > Atlantibacter)
Genes are placed on KEGG's reference pathway by orthology. The organism may not use every step.
Class: Metabolism > Metabolism of cofactors and vitamins

[Pantothenate biosynthesis, valine/L-aspartate => pantothenate (module M00119, complete in this genome)]
Step 1: L-Valine <=> 3-Methyl-2-oxobutanoic acid. L-Valine + 2-Oxoglutarate <=> 3-Methyl-2-oxobutanoic acid + L-Glutamate (R01214, EC 2.6.1.42). Catalysed by branched-chain amino acid aminotransferase: NLZ15_21395.
Step 2: 3-Methyl-2-oxobutanoic acid => 2-Dehydropantoate. 5,10-Methylenetetrahydrofolate + 3-Methyl-2-oxobutanoic acid + H2O <=> Tetrahydrofolate + 2-Dehydropantoate (R01226, EC 2.1.2.11). Catalysed by 3-methyl-2-oxobutanoate hydroxymethyltransferase: panB (NLZ15_18115).
Step 3: 2-Dehydropantoate <=> (R)-Pantoate. (R)-Pantoate + NADP+ <=> 2-Dehydropantoate + NADPH + H+ (R02472, EC 1.1.1.169). Catalysed by 2-dehydropantoate 2-reductase: panE (NLZ15_16580).
Step 4: New starting compound: L-Aspartate => beta-Alanine. L-Aspartate <=> beta-Alanine + CO2 (R00489, EC 4.1.1.11). Catalysed by aspartate 1-decarboxylase: panD (NLZ15_18125).
Step 5: (R)-Pantoate + beta-Alanine => Pantothenate. ATP + (R)-Pantoate + beta-Alanine <=> AMP + Diphosphate + Pantothenate (R02473, EC 6.3.2.1). Catalysed by pantoate--beta-alanine ligase: panC (NLZ15_18120).

[Coenzyme A biosynthesis, pantothenate => CoA (module M00120, complete in this genome)]
Step 1: Pantothenate => D-4'-Phosphopantothenate. ATP + Pantothenate <=> ADP + D-4'-Phosphopantothenate (R03018, EC 2.7.1.33). Catalysed by type I pantothenate kinase: coaA (NLZ15_20990).
Step 2: D-4'-Phosphopantothenate => (R)-4'-Phosphopantothenoyl-L-cysteine. CTP + D-4'-Phosphopantothenate + L-Cysteine <=> CMP + Diphosphate + (R)-4'-Phosphopantothenoyl-L-cysteine (R04231, EC 6.3.2.5). Catalysed by phosphopantothenoylcysteine decarboxylase / phosphopantothenate---cysteine ligase: coaBC (NLZ15_21840).
Step 3: (R)-4'-Phosphopantothenoyl-L-cysteine => Pantetheine 4'-phosphate. (R)-4'-Phosphopantothenoyl-L-cysteine <=> Pantetheine 4'-phosphate + CO2 (R03269, EC 4.1.1.36). Catalysed by phosphopantothenoylcysteine decarboxylase / phosphopantothenate---cysteine ligase: coaBC.
Step 4: Pantetheine 4'-phosphate <=> Dephospho-CoA. ATP + Pantetheine 4'-phosphate <=> Diphosphate + Dephospho-CoA (R03035, EC 2.7.7.3). Catalysed by pantetheine-phosphate adenylyltransferase: coaD (NLZ15_21815).
Step 5: Dephospho-CoA => CoA. ATP + Dephospho-CoA <=> ADP + CoA (R00130, EC 2.7.1.24). Catalysed by dephospho-CoA kinase: coaE (NLZ15_18295).

[Further reactions]
Pantetheine 4'-phosphate <=> Dephospho-CoA. Dephospho-CoA + H2O <=> Pantetheine 4'-phosphate + AMP (R03036, EC 3.6.1.9). Catalysed by nucleoside triphosphate diphosphatase: mazG (NLZ15_04255).
CoA + Apo-[acyl-carrier protein] => Acyl-carrier protein + Adenosine 3',5'-bisphosphate. CoA + Apo-[acyl-carrier protein] <=> Adenosine 3',5'-bisphosphate + Acyl-carrier protein (R01625, EC 2.7.8.7, 2.7.8.-). Catalysed by holo-[acyl-carrier protein] synthase: acpS (NLZ15_05585); 4'-phosphopantetheinyl transferase: acpT (NLZ15_01050).
Acyl-carrier protein => Pantetheine 4'-phosphate + Apo-[acyl-carrier protein]. Acyl-carrier protein + H2O <=> Pantetheine 4'-phosphate + Apo-[acyl-carrier protein] (R01623, EC 3.1.4.14). Catalysed by acyl carrier protein phosphodiesterase: acpH (NLZ15_16745).
Pyruvate => (S)-2-Acetolactate. (S)-2-Acetolactate + CO2 <=> 2 Pyruvate (R00226, EC 2.2.1.6). Catalysed by acetolactate synthase I/II/III large subunit: ilvB (NLZ15_00095), ilvI (NLZ15_03385), ilvG (NLZ15_21405); acetolactate synthase I/III small subunit: ilvN (NLZ15_00100), ilvN (NLZ15_03390); acetolactate synthase II small subunit: ilvM (NLZ15_21400).
(S)-2-Acetolactate => (R)-2,3-Dihydroxy-3-methylbutanoate. (R)-2,3-Dihydroxy-3-methylbutanoate + NADP+ <=> (S)-2-Acetolactate + NADPH + H+ (R04439, EC 1.1.1.86). Catalysed by ketol-acid reductoisomerase: ilvC (NLZ15_21375).
(R)-2,3-Dihydroxy-3-methylbutanoate => 3-Methyl-2-oxobutanoic acid. (R)-2,3-Dihydroxy-3-methylbutanoate <=> 3-Methyl-2-oxobutanoic acid + H2O (R04441, EC 4.2.1.9). Catalysed by dihydroxy-acid dehydratase: NLZ15_09230, ilvD (NLZ15_19000), NLZ15_20460, ilvD (NLZ15_21390).
5,6-Dihydrouracil => 3-Ureidopropionate. 5,6-Dihydrouracil + H2O <=> 3-Ureidopropionate (R02269, EC 3.5.2.2). Catalysed by dihydropyrimidinase: hydA (NLZ15_03855).
3-Ureidopropionate => beta-Alanine. 3-Ureidopropionate + H2O <=> beta-Alanine + CO2 + Ammonia (R00905, EC 3.5.1.6). Catalysed by beta-ureidopropionase / N-carbamoyl-L-amino-acid hydrolase: NLZ15_17110.
Pantetheine => Pantetheine 4'-phosphate. ATP + Pantetheine <=> ADP + Pantetheine 4'-phosphate (R02971, EC 2.7.1.33). Catalysed by type I pantothenate kinase: coaA.
N-((R)-Pantothenoyl)-L-cysteine => (R)-4'-Phosphopantothenoyl-L-cysteine. ATP + N-((R)-Pantothenoyl)-L-cysteine <=> ADP + (R)-4'-Phosphopantothenoyl-L-cysteine (R04391, EC 2.7.1.33). Catalysed by type I pantothenate kinase: coaA.

[Modules complete in this genome]
Valine/isoleucine biosynthesis, pyruvate => valine / 2-oxobutanoate => isoleucine (M00019)
Pantothenate biosynthesis, valine/L-aspartate => pantothenate (M00119)
Coenzyme A biosynthesis, pantothenate => CoA (M00120)
